A KEGG organism pathway
Organism: Neisseria sp. KEM232 (Prokaryotes > Bacteria > Betaproteobacteria > Neisseria)
Derived from the reference map by orthology, which does not show that the pathway is active here.

Reactions:
L-Aspartate => 4-Phospho-L-aspartate. ATP + L-Aspartate <=> ADP + 4-Phospho-L-aspartate (R00480, EC 2.7.2.4). Catalysed by aspartate kinase: CGZ77_00360.
Pyruvate + L-Aspartate 4-semialdehyde => (2S,4S)-4-Hydroxy-2,3,4,5-tetrahydrodipicolinate. L-Aspartate 4-semialdehyde + Pyruvate <=> (2S,4S)-4-Hydroxy-2,3,4,5-tetrahydrodipicolinate + H2O (R10147, EC 4.3.3.7). Catalysed by 4-hydroxy-tetrahydrodipicolinate synthase: CGZ77_03555.
(2S,4S)-4-Hydroxy-2,3,4,5-tetrahydrodipicolinate => 2,3,4,5-Tetrahydrodipicolinate. 2,3,4,5-Tetrahydrodipicolinate + NAD+ + H2O <=> (2S,4S)-4-Hydroxy-2,3,4,5-tetrahydrodipicolinate + NADH + H+ (R04198, EC 1.17.1.8). Catalysed by 4-hydroxy-tetrahydrodipicolinate reductase: CGZ77_06725.
(2S,4S)-4-Hydroxy-2,3,4,5-tetrahydrodipicolinate => 2,3,4,5-Tetrahydrodipicolinate. 2,3,4,5-Tetrahydrodipicolinate + NADP+ + H2O <=> (2S,4S)-4-Hydroxy-2,3,4,5-tetrahydrodipicolinate + NADPH + H+ (R04199, EC 1.17.1.8). Catalysed by 4-hydroxy-tetrahydrodipicolinate reductase: CGZ77_06725.

Other genes on the map:
asd (CGZ77_00910): aspartate-semialdehyde dehydrogenase [K00133; EC 1.2.1.11]

This pathway is Monobactam biosynthesis - Neisseria sp. KEM232.
KEGG pathway nek00261
Class: Metabolism > Biosynthesis of other secondary metabolites
